EMBL GEMs Clostridium autoethanogenum DSM 10061: Exchange and demand reactions
Organism: Clostridium autoethanogenum DSM 10061
135 reactions.

Boundary reactions, extracellular space, both ways: (S)-Propane-1,2-diol; H2O; 2-Dehydro-D-gluconate; H+; 2-Phosphoglycolate; L-Leucine; Chloride; L-alanine-D-glutamate-meso-2,6-diaminoheptanedioate-D-alanine; 5-Methylthio-D-ribose; L-Arabinose; Alpha-L-Arabinan (3 subunits); 4-Aminobutanoate; Acetoacetate; Acetaldehyde; Phosphate; Riboflavin; Ammonium; Adenine; 2-Oxoglutarate; L-Malate; D-Alanyl-D-alanine; D-Alanine; L-Glutamine; Glycine; L-Serine; L-Threonine; L-Arginine; Allantoin; Cys-Gly; N-Acetyl-D-glucosamine(anhydrous)N-Acetylmuramic acid; Fe3+; L-Lysine; Ornithine; Arsenite; Arsenate; Potassium; L-Proline; Beta-Alanine; Methanol; R R 2 3 Butanediol; Butyrate (n-C4:0); Benzoate; Calcium; 1,5-Diaminopentane; Citrate; Magnesium; Mn2+; Co2+; Zinc; Succinate; CO2; Carbon monoxide; Cytosine; Cu2+; O2; L-Glutamate; Cytidine; Deoxycytidine; D-Lactate; D-Serine; D-Galacturonate; Ethanol; H2; Fe2+; Folate; D-Fructose; Fumarate; Sn-Glycero-3-phosphoethanolamine; D-Galactose; D-Galactonate; Galactitol; D-Gluconate; D-Glucarate; D-Glucuronate; (R)-Glycerate; Glycerol; Guanine; Hydrogen sulfide; Protoheme; 4-Hydroxyphenylacetate; Hypoxanthine; Taurine; L-Isoleucine; Myo-Inositol; D-Mannose; Two linked disacharide pentapeptide murein units (uncrosslinked, middle of chain); Two disacharide linked murein units, pentapeptide crosslinked tetrapeptide (A2pm->D-ala) (middle of chain); Two disacharide linked murein units, pentapeptide corsslinked tripeptide (A2pm->A2pm) (middle of chain); Three linked disacharide pentapeptide murein units (uncrosslinked, middle of chain); Three disacharide linked murein units (pentapeptide crosslinked tetrapeptide (A2pm->D-ala) tetrapeptide corsslinked tetrapeptide (A2pm->D-ala)) (middle of chain); Two disacharide linked murein units, tetrapeptide corsslinked tetrapeptide (A2pm->D-ala) (middle of chain); Three disacharide linked murein units (tetrapeptide crosslinked tetrapeptide (A2pm->D-ala) & tetrapeptide corsslinked tetrapeptide (A2pm->D-ala)) (middle of chain); Two linked disacharide pentapeptide and tetrapeptide murein units (uncrosslinked, middle of chain); Two linked disacharide tetrapeptide murein units (uncrosslinked, middle of chain); Two linked disacharide tetrapeptide and tripeptide murein units (uncrosslinked, middle of chain); Two linked disacharide pentapeptide and tripeptide murein units (uncrosslinked, middle of chain); L-Methionine; Molybdate; Undecaprenyl-diphospho-N-acetylmuramoyl-(N-acetylglucosamine)-L-ala-D-glu-meso-2,6-diaminopimeloyl-D-ala-D-ala; Undecaprenyl diphosphate; Methanesulfonate; Nitrogen; Nitrite; Nitrate; Uridine; Undecaprenyl diphosphate galactose-rhamnose-mannose-abequose-acetyl; Phenylacetic acid; Propionate (n-C3:0); Putrescine; Pyridoxine; Pyruvate; Sulfate; Urate; L-Tryptophan; L-Valine; Spermidine; D-Ribose; L-Rhamnose; Salmochelin-S4-Fe-III; Salmochelin-S4; D-Sorbitol; Sulfur; Thiamin; Thymidine; Toluene; Undecaprenyl phosphate; Uracil; Xanthine; D-Xylose.
Boundary reactions, cytosol, leaves the system: 5'-deoxyribose; Aminoacetaldehyde; Bis-molybdopterin guanine dinucleotide; 4-hydroxy-5-methyl-3(2H)-furanone; Lipoate (protein bound); Siroheme.